Organism: Plasmodium ovale wallikeri. Proteins placed by automatic annotation (unreviewed entries).

Other members. Genes: POVWA1_014970 (A0A1A8YN39), POVWA1_027200 (A0A1A8YV54), POVWA1_064990 (A0A1A8YX62), POVWA1_036900 (A0A1A8Z243), POVWA1_043180 (A0A1A8ZB37), POVWA1_050080 (A0A1A8ZLS5), POVWA1_061550 (A0A1A9A263), POVWA1_061360 (A0A1A9A2M3)

Pathway: glycosylphosphatidylinositol-anchor biosynthesis (glycolipid biosynthesis) in Plasmodium ovale wallikeri.
